A KEGG organism pathway
Organism: Rhodocaloribacter litoris (Prokaryotes > Bacteria > Rhodothermota > Rhodocaloribacter)
Projected from a reference pathway through KEGG orthologs, so not all of it need apply to this organism.
Only part of this genome's gene assignments is listed here.

Genes
* GQ464_004205: undecaprenyl/decaprenyl-phosphate alpha-N-acetylglucosaminyl 1-phosphate transferase [K02851; EC 2.7.8.33, 2.7.8.35]
* GQ464_017740: undecaprenyl/decaprenyl-phosphate alpha-N-acetylglucosaminyl 1-phosphate transferase [K02851; EC 2.7.8.33, 2.7.8.35]

The pathway described above: Exopolysaccharide biosynthesis - Rhodocaloribacter litoris
KEGG pathway rlo00543
Class: Metabolism > Glycan biosynthesis and metabolism
